Riboflavin biosynthesis in Pseudomonas alkylphenolica

Class: Cofactor biosynthesis. Proteins placed by automatic annotation (unreviewed entries).

Sub-pathway: 2-hydroxy-3-oxobutyl phosphate from D-ribulose 5-phosphate
Step 1 of 1: 3,4-dihydroxy-2-butanone-4-phosphate synthase (EC 4.1.99.12). Genes: ribB (GPJ81_03500, A0A077F8N6)
  D-ribulose 5-phosphate = (2S)-2-hydroxy-3-oxobutyl phosphate + formate + H(+) [RHEA:18457]

Sub-pathway: 5-amino-6-(D-ribitylamino)uracil from GTP
Step 1 of 4: GTP cyclohydrolase II (EC 3.5.4.25). Genes: ribA (GPJ81_03530, A0A077F2U1)
  GTP + 4 H2O = 2,5-diamino-6-hydroxy-4-(5-phosphoribosylamino)-pyrimidine + formate + 2 phosphate + 3 H(+) [RHEA:23704]
Step 2 of 4: diaminohydroxyphosphoribosylaminopyrimidine deaminase (EC 3.5.4.26); 5-amino-6-(5-phosphoribosylamino)uracil reductase (EC 1.1.1.193). Genes: ribD (GPJ81_03490, A0A6I6H5T6)
  2,5-diamino-6-hydroxy-4-(5-phosphoribosylamino)-pyrimidine + H2O + H(+) = 5-amino-6-(5-phospho-D-ribosylamino)uracil + NH4(+) [RHEA:21868]
  5-amino-6-(5-phospho-D-ribitylamino)uracil + NADP(+) = 5-amino-6-(5-phospho-D-ribosylamino)uracil + NADPH + H(+) [RHEA:17845]

Sub-pathway: riboflavin from 2-hydroxy-3-oxobutyl phosphate and 5-amino-6-(D-ribitylamino)uracil
Step 1 of 2: 6,7-dimethyl-8-ribityllumazine synthase (EC 2.5.1.78). Genes: ribE (GPJ81_03505, A0A077F2T6), ribH (GPJ81_19285, A0A6I6HAI0)
  (2S)-2-hydroxy-3-oxobutyl phosphate + 5-amino-6-(D-ribitylamino)uracil = 6,7-dimethyl-8-(1-D-ribityl)lumazine + phosphate + 2 H2O + H(+) [RHEA:26152]

Not placed at a step:
Other members. Genes: ribD (GPJ81_11710, A0A6I6GSC7)
